A KEGG organism pathway
Organism: Cellulomonas wangleii (Prokaryotes > Bacteria > Actinomycetota > Cellulomonas)
Genes are placed on KEGG's reference pathway by orthology. The organism may not use every step.

Genes
  KG103_11585: ribonuclease III [K03685; EC 3.1.26.3]
  orn (KG103_06810): oligoribonuclease [K13288; EC 3.1.-.-]

The pathway described above: Ribosome biogenesis in eukaryotes - Cellulomonas wangleii
KEGG pathway cwan03008
Class: Genetic Information Processing > Translation

Ribosomes are the cellular factories responsible for making proteins. In eukaryotes, ribosome biogenesis involves the production and correct assembly of four rRNAs and about 80 ribosomal proteins. It requires hundreds of factors not present in the mature particle. In the absence of these proteins, ribosome biogenesis is stalled and cell growth is terminated even under optimal growth conditions. The primary pre-rRNA transcript is assembled into the 90S pre-ribosome, which contains both 40S and 60S assembly factors. Within this complex, the pre-rRNA is cleaved. pre-60S ribosomes are subjected to several sequential processing steps in the nucleoplasm involving numerous assembly intermediates before it is exported to the cytoplasm and matured into the 60S ribosomal subunit. The pre-40S ribosome is matured to the small ribosomal subunit in the cytoplasm by cleavage.
